A KEGG organism pathway
Organism: Manduca sexta (tobacco hornworm) (Eukaryotes > Animals > Insects > Lepidoptera)
Derived from the reference map by orthology, which does not show that the pathway is active here.

## Interactions and regulation (reference wiring, genes placed by orthology)
- 115447806 [INS] group (115447806 [INS], 115447807 [INS], 115447808 [INS], 115447809 [INS], 115447810 [INS], 115447811 [INS], 115447813 [INS], 115447814 [INS], 115447816 [INS], 115447818 [INS], 115447819 [INS], 115456422 [INS], 115456431 [INS], 119189397 [INS], 115447817 [INS]) activates 115443779 [INSR].
- 115443779 [INSR] activates chico.
- chico activates Pi3K92E/Pi3K21B.
- Pi3K92E/Pi3K21B activates Phosphatidylinositol-3,4,5-trisphosphate.
- Phosphatidylinositol-3,4,5-trisphosphate activates Akt.
- Akt activates Ac3 group (Ac3, Adcy8, Ac13E, 115454133 [ADCY1], 115452886 [ADCY2], 115445816 [ADCY9]).
- Akt inhibits foxo by phosphorylation.
- Akt activates mTor/TOR1/raptor by phosphorylation.
- Akt indirectly activates alc group (alc, 119188334 [PRKAA], 115452518 [PRKAA], 115449384 [PRKAG]).
- Ac3 group activates 3',5'-Cyclic AMP.
- 3',5'-Cyclic AMP activates Pka-C1 group (Pka-C1, 115442624 [PKA], 115442625 [PKA], 115456253 [PKA], 115442626 [PKA]).
- Pka-C1 group inhibits foxo by phosphorylation.
- foxo induces expression of Sod2, Cat group (Cat, 115440356 [katE], 115440357 [katE], 115451275 [katE], 115451278 [katE], 115440349 [katE]) and Atg5.
- alc group inhibits mTor/TOR1/raptor.
- mTor/TOR1/raptor activates S6k by phosphorylation.
- 115452173 [IGF1R] activates Ras85D.
- Ras85D activates Pi3K92E/Pi3K21B.
- 115447806 [INS] group activates 115452173 [IGF1R].
- 115452173 [IGF1R] activates chico and Pi3K92E/Pi3K21B.
- foxo induces expression of Sod2 group (Sod2, Time, Sod1, 115450263 [SOD1], 115445188 [SOD1]) and Hsc70-4 group (Hsc70-4, Hsp20.4, Hsp23.7, Hsp20.1, Hsp20.8, 115449081 [HSPA1_6_8], 119191670 [HSPA1_6_8], 115440188 [HSPA1_6_8], 115450484 [HSPA1_6_8], 115451277 [HSPA1_6_8], 115452599 [HSPA1_6_8], 115453569 [HSPA1_6_8], 119189356 [HSPA1_6_8], 115448640 [CRYAB], 115448649 [CRYAB], 115448798 [CRYAB], 115448918 [CRYAB], 115448936 [CRYAB], 115449085 [CRYAB], 115456056 [CRYAB], 115456057 [CRYAB], 115444229 [CRYAB], 115444237 [CRYAB], 119189364 [CRYAB], 115440784 [CRYAB]).
- mTor/TOR1/raptor inhibits Thor.
- Thor induces expression of Sod2 group and Hsc70-4 group.
- 115443779 [INSR] activates Pi3K92E.
- chico activates Pi3K92E.
- Pi3K92E activates Phosphatidylinositol-3,4,5-trisphosphate.
- S6k inhibits fkh.
- fkh induces expression of Sod2 and Cat group.
- Ras85D activates 115441699 [adenylate cyclase].
- 115441699 [adenylate cyclase] activates 3',5'-Cyclic AMP.

## Genes
- 115447806: bombyxin-related peptide A-like [K04526]
- 115447807: bombyxin-related peptide B-like [K04526]
- 115447808: bombyxin-related peptide B-like [K04526]
- 115447809: bombyxin-related peptide B-like [K04526]
- 115447810: bombyxin-related peptide B-like [K04526]
- 115447811: bombyxin-related peptide B-like [K04526]
- 115447813: bombyxin-related peptide B-like [K04526]
- 115447814: bombyxin-related peptide A [K04526]
- 115447816: bombyxin-related peptide A [K04526]
- 115447818: bombyxin-related peptide A-like [K04526]
- 115447819: bombyxin-related peptide A-like [K04526]
- 115456422: uncharacterized protein LOC115456422 isoform X2 [K04526]
- 115456431: insulin-related peptide 2 [K04526]
- 119189397: bombyxin-related peptide B-like [K04526]
- 115447817: bombyxin-related peptide A [K04526]
- 115443779: insulin receptor [K04527; EC 2.7.10.1]
- 115452173: insulin-like growth factor 1 receptor [K05087; EC 2.7.10.1]
- chico (115441776): insulin receptor substrate 1 [K16172]
- Ras85D (115444766): GTPase HRas [K07827]
- Pi3K92E (115451258): phosphatidylinositol 4,5-bisphosphate 3-kinase catalytic subunit delta isoform [K00922; EC 2.7.1.153]
- Pi3K21B (115453059): phosphatidylinositol 3-kinase regulatory subunit gamma [K02649]
- Akt (115446149): RAC serine/threonine-protein kinase [K04456; EC 2.7.11.1]
- 115454133: Ca(2+)/calmodulin-responsive adenylate cyclase isoform X2 [K08041; EC 4.6.1.1]
- 115452886: adenylate cyclase type 2 isoform X1 [K08042; EC 4.6.1.1]
- Ac3 (115441032): adenylate cyclase type 3 [K08043; EC 4.6.1.1]
- Adcy8 (115448811): adenylyl cyclase 78C [K08048; EC 4.6.1.1]
- 115445816: LOW QUALITY PROTEIN: adenylate cyclase type 9 [K08049; EC 4.6.1.1]
- Ac13E (119190145): LOW QUALITY PROTEIN: adenylate cyclase type 9-like [K08049; EC 4.6.1.1]
- Pka-C1 (115440352): cAMP-dependent protein kinase catalytic subunit 1 [K04345; EC 2.7.11.11]
- 115442624: cAMP-dependent protein kinase catalytic subunit 1-like [K04345; EC 2.7.11.11]
- 115442625: cAMP-dependent protein kinase catalytic subunit alpha-like [K04345; EC 2.7.11.11]
- 115456253: LOW QUALITY PROTEIN: cAMP-dependent protein kinase catalytic subunit alpha-like [K04345; EC 2.7.11.11]
- 115442626: cAMP-dependent protein kinase catalytic subunit 1-like [K04345; EC 2.7.11.11]
- foxo (115446141): LOW QUALITY PROTEIN: forkhead box protein O [K09408]
- Sod2 (115441900): superoxide dismutase [Mn], mitochondrial isoform X1 [K04564; EC 1.15.1.1]
- 115440356: catalase-2-like [K03781; EC 1.11.1.6]
- 115440357: catalase-2-like [K03781; EC 1.11.1.6]
- 115451275: catalase [K03781; EC 1.11.1.6]
- 115451278: catalase-like [K03781; EC 1.11.1.6]
- Cat (115441151): catalase [K03781; EC 1.11.1.6]
- 115440349: peroxisomal catalase 1 [K03781; EC 1.11.1.6]
- Atg5 (115452378): autophagy protein 5 isoform X1 [K08339]
- 119188334: LOW QUALITY PROTEIN: 5'-AMP-activated protein kinase catalytic subunit alpha-2-like [K07198; EC 2.7.11.31]
- 115452518: LOW QUALITY PROTEIN: 5'-AMP-activated protein kinase catalytic subunit alpha-2 [K07198; EC 2.7.11.31]
- alc (115448733): 5'-AMP-activated protein kinase subunit beta-1 [K07199]
- 115449384: 5'-AMP-activated protein kinase subunit gamma-2 [K07200]
- mTor (115444377): serine/threonine-protein kinase mTOR [K07203; EC 2.7.11.1]
- TOR1 (115444378): serine/threonine-protein kinase mTOR [K07203; EC 2.7.11.1]
- raptor (115448755): protein raptor homolog isoform X1 [K07204]
- S6k (115443136): LOW QUALITY PROTEIN: ribosomal protein S6 kinase beta-2 [K04688; EC 2.7.11.1]
- 115450263: superoxide dismutase [Cu-Zn] 1 [K04565; EC 1.15.1.1]
- Time (115450271): superoxide dismutase [Cu-Zn] [K04565; EC 1.15.1.1]
- Sod1 (115441231): superoxide dismutase [Cu-Zn] [K04565; EC 1.15.1.1]
- 115445188: superoxide dismutase [Cu-Zn]-like [K04565; EC 1.15.1.1]
- Thor (115441914): eukaryotic translation initiation factor 4E-binding protein 2 [K18644]
- 115449081: heat shock protein 68 [K03283]
- 119191670: heat shock protein 68-like [K03283]
- 115440188: LOW QUALITY PROTEIN: heat shock protein 68 [K03283]
- 115450484: heat shock protein 68 [K03283]
- 115451277: heat shock protein 68-like [K03283]
- 115452599: heat shock protein 68 [K03283]
- 115453569: heat shock protein 68 [K03283]
- 119189356: heat shock protein 68-like [K03283]
- Hsc70-4 (115446300): heat shock 70 kDa protein cognate 4 [K03283]
- 115448640: protein lethal(2)essential for life [K09542]
- 115448649: protein lethal(2)essential for life [K09542]
- 115448798: alpha-crystallin B chain [K09542]
- 115448918: uncharacterized protein LOC115448918 [K09542]
- 115448936: protein lethal(2)essential for life [K09542]
- 115449085: protein lethal(2)essential for life [K09542]
- Hsp20.4 (115456026): protein lethal(2)essential for life [K09542]
- Hsp23.7 (115456038): protein lethal(2)essential for life [K09542]
- Hsp20.1 (115456039): protein lethal(2)essential for life [K09542]
- Hsp20.8 (115456050): LOW QUALITY PROTEIN: protein lethal(2)essential for life [K09542]
- 115456056: protein lethal(2)essential for life [K09542]
- 115456057: protein lethal(2)essential for life [K09542]
- 115444229: uncharacterized protein LOC115444229 [K09542]
- 115444237: protein lethal(2)essential for life [K09542]
- 119189364: protein lethal(2)essential for life-like [K09542]
- 115440784: alpha-crystallin B chain [K09542]
- HDAC1 (115450924): histone deacetylase HDAC1 [K06067; EC 3.5.1.98]
- fkh (115453781): silk gland factor 1 [K08035]
- 115441699: adenylate cyclase type 7 isoform X1 [K01768; EC 4.6.1.1]
- 115449994: caseinolytic peptidase B protein homolog [K03695]

This pathway is Longevity regulating pathway - multiple species - Manduca sexta (tobacco hornworm).
KEGG pathway msex04213
Class: Organismal Systems > Aging
